Phosphatidylglycerol biosynthesis in Hungatella hathewayi WAL-18680

Class: Phospholipid metabolism. Proteins placed by automatic annotation (unreviewed entries).

Sub-pathway: phosphatidylglycerol from CDP-diacylglycerol
Step 1 of 2: CDP-diacylglycerol--glycerol-3-phosphate 1-phosphatidyltransferase (EC 2.7.8.5). Genes: HMPREF9473_02459 (G5IG31)
  a CDP-1,2-diacyl-sn-glycerol + sn-glycerol 3-phosphate = a 1,2-diacyl-sn-glycero-3-phospho-(1'-sn-glycero-3'-phosphate) + CMP + H(+) [RHEA:12593]
